Pathway: Novobiocin biosynthesis - Stanieria cyanosphaera
KEGG pathway scs00401
Organism: Stanieria cyanosphaera (Prokaryotes > Bacteria > Cyanobacteriota > Stanieria)
Projected from a reference pathway through KEGG orthologs, so not all of it need apply to this organism.
Class: Metabolism > Biosynthesis of other secondary metabolites

Reactions
L-Tyrosine <=> 3-(4-Hydroxyphenyl)pyruvate. L-Tyrosine + 2-Oxoglutarate <=> 3-(4-Hydroxyphenyl)pyruvate + L-Glutamate (R00734, EC 2.6.1.1, 2.6.1.9). Catalysed by aspartate aminotransferase: Sta7437_1727; histidinol-phosphate aminotransferase: Sta7437_1693, Sta7437_2127.
Prephenate => 3-(4-Hydroxyphenyl)pyruvate. Prephenate + NAD+ <=> 3-(4-Hydroxyphenyl)pyruvate + CO2 + NADH + H+ (R01728, EC 1.3.1.12). Catalysed by chorismate mutase / prephenate dehydrogenase: Sta7437_0226.
